# Protein biosynthesis > organelle machinery > mitochondrial ribosome > large ribosomal subunit proteome > component mtRPL2-C-terminal

Organism: Acer truncatum
Source: MapMan bin assignment (PLAZA 5.0)

Genes assigned to this bin (1):
- Atru.chr3.1907

Identifier: 17.7.1.1.3
Parent bin: Protein biosynthesis > organelle machinery > mitochondrial ribosome > large ribosomal subunit proteome
